Organism: Setaria viridis
Source: MapMan bin assignment (PLAZA 5.0)

Genes assigned to this bin (1):
- LOC140222017 (protein TIC 62, chloroplastic)

MapMan bin: Photosynthesis > photophosphorylation > linear electron flow > ferredoxin-NADP reductase (FNR) activity > FNR membrane-tethering > FNR-interacting protein (TIC62)
Identifier: 1.1.5.2.2.2
Parent bin: Photosynthesis > photophosphorylation > linear electron flow > ferredoxin-NADP reductase (FNR) activity > FNR membrane-tethering
